A KEGG organism pathway
Organism: Corynebacterium mustelae (Prokaryotes > Bacteria > Actinomycetota > Corynebacterium)
Derived from the reference map by orthology, which does not show that the pathway is active here.

## Reaction sequence 1
(1) D-Glucose 1-phosphate => dTDP-glucose. dTTP + D-Glucose 1-phosphate <=> Diphosphate + dTDP-glucose (R02328, EC 2.7.7.24). Catalysed by glucose-1-phosphate thymidylyltransferase: rmlA (CMUST_01360).
(2) dTDP-glucose => dTDP-4-oxo-6-deoxy-D-glucose. dTDP-glucose <=> dTDP-4-oxo-6-deoxy-D-glucose + H2O (R06513, EC 4.2.1.46). Catalysed by dTDP-glucose 4,6-dehydratase: rmlB (CMUST_01370).
(3) dTDP-4-oxo-6-deoxy-D-glucose <=> dTDP-4-dehydro-beta-L-rhamnose (R06514, EC 5.1.3.13). Catalysed by dTDP-4-dehydrorhamnose 3,5-epimerase/reductase: CMUST_01365.
(4) dTDP-4-dehydro-beta-L-rhamnose => dTDP-L-rhamnose. dTDP-L-rhamnose + NADP+ <=> dTDP-4-dehydro-beta-L-rhamnose + NADPH + H+ (R02777, EC 1.1.1.133). Catalysed by dTDP-4-dehydrorhamnose 3,5-epimerase/reductase: CMUST_01365.

## Further reactions
UDP-glucose => UDP-glucuronate. UDP-glucose + H2O + 2 NAD+ <=> UDP-glucuronate + 2 NADH + 2 H+ (R00286, EC 1.1.1.22). Catalysed by UDPglucose 6-dehydrogenase: rkpK (CMUST_06880).
D-Glucose 1-phosphate <=> UDP-glucose. UTP + D-Glucose 1-phosphate <=> Diphosphate + UDP-glucose (R00289, EC 2.7.7.9). Catalysed by UTP--glucose-1-phosphate uridylyltransferase: CMUST_05025.
N-Acetyl-alpha-D-glucosamine 1-phosphate => UDP-N-acetyl-alpha-D-glucosamine. UTP + N-Acetyl-alpha-D-glucosamine 1-phosphate <=> Diphosphate + UDP-N-acetyl-alpha-D-glucosamine (R00416, EC 2.7.7.23). Catalysed by bifunctional UDP-N-acetylglucosamine pyrophosphorylase / glucosamine-1-phosphate N-acetyltransferase: glmU (CMUST_05420).

## Other genes on the map
galE (CMUST_08985): UDP-glucose-4-epimerase GalE [K01784; EC 5.1.3.2]
galE1 (CMUST_01320): nucleoside-diphosphate-sugar epimerase [K01784; EC 5.1.3.2]
glf (CMUST_14300): UDP-galactopyranose mutase [K01854; EC 5.4.99.9]
manA (CMUST_03840): mannose-6-phosphate isomerase, type 1 [K01809; EC 5.3.1.8]
CMUST_13320: phosphomannomutase [K01840; EC 5.4.2.8]
CMUST_03335: phosphomannomutase [K01840; EC 5.4.2.8]
manB (CMUST_03830): phosphomannomutase [K01840; EC 5.4.2.8]

This pathway is O-Antigen nucleotide sugar biosynthesis - Corynebacterium mustelae.
KEGG pathway cmv00541
Class: Metabolism > Glycan biosynthesis and metabolism

## Modules complete in this genome
dTDP-L-Rha biosynthesis, Glc-1P => dTDP-L-Rha (M00793)
